Gluconeogenesis in Thalassococcus S3

Genome GCF_004216475.1 (Alphaproteobacteria); 3 of 6 orthologous groups present.

- PpsA, Phosphoenolpyruvate synthase/pyruvate phosphate dikinase (COG0574; EC 2.7.9.1;EC 2.7.9.2): CFI11_RS14210 (WP_254449094.1, 863 aa)
- PckA, Phosphoenolpyruvate carboxykinase, ATP-dependent (COG1866; EC 4.1.1.49): CFI11_RS02185 (WP_130402625.1, 532 aa)
- SuhB, Archaeal fructose-1,6-bisphosphatase (COG0483; EC 3.1.3.11): CFI11_RS04820 (WP_130403588.1, 260 aa), CFI11_RS07875 (WP_130404736.1, 261 aa), CFI11_RS16915 (WP_130408021.1, 266 aa), CFI11_RS21600 (WP_130409555.1, 259 aa)
Not found in this genome: PckG (COG1274), Fbp (COG0158), FbpC (COG3855)
